A KEGG organism pathway
Organism: Thiosulfatimonas sediminis (Prokaryotes > Bacteria > other Gammaproteobacteria > Thiosulfatimonas)
Projected from a reference pathway through KEGG orthologs, so not all of it need apply to this organism.

Reaction sequence 1:
Step 1: beta-D-Glucose 6-phosphate => D-Glucono-1,5-lactone 6-phosphate. beta-D-Glucose 6-phosphate + NADP+ <=> D-Glucono-1,5-lactone 6-phosphate + NADPH + H+ (R02736, EC 1.1.1.363, 1.1.1.49). Catalysed by glucose-6-phosphate 1-dehydrogenase: zwf (THMIRHAS_00180). Alternatively: beta-D-Glucose 6-phosphate + NAD+ <=> D-Glucono-1,5-lactone 6-phosphate + NADH + H+ (R10907, EC 1.1.1.363). Catalysed by glucose-6-phosphate 1-dehydrogenase: zwf.
Step 2: D-Glucono-1,5-lactone 6-phosphate => 6-Phospho-D-gluconate. D-Glucono-1,5-lactone 6-phosphate + H2O <=> 6-Phospho-D-gluconate (R02035, EC 3.1.1.31). Catalysed by 6-phosphogluconolactonase: THMIRHAS_00170.
Step 3: 6-Phospho-D-gluconate => D-Ribulose 5-phosphate. 6-Phospho-D-gluconate + NADP+ <=> D-Ribulose 5-phosphate + CO2 + NADPH + H+ (R01528, EC 1.1.1.44). Catalysed by 6-phosphogluconate dehydrogenase: THMIRHAS_00190. Alternatively: 6-Phospho-D-gluconate + NAD+ <=> D-Ribulose 5-phosphate + CO2 + NADH + H+ (R10221, EC 1.1.1.343). Catalysed by 6-phosphogluconate dehydrogenase: THMIRHAS_00190.

Reaction sequence 2 (genes listed for only part of it):
Step 1: beta-D-Glucose 6-phosphate => D-Glucono-1,5-lactone 6-phosphate. Reaction R02736 (zwf), as in step 1 of reaction sequence 1. Alternatively: Reaction R10907 (zwf), as in step 1 of reaction sequence 1.
Step 2: D-Glucono-1,5-lactone 6-phosphate => 6-Phospho-D-gluconate. Reaction R02035 (THMIRHAS_00170), as in step 2 of reaction sequence 1.
Step 3: 6-Phospho-D-gluconate => D-Ribulose 5-phosphate. Reaction R01528 (THMIRHAS_00190), as in step 3 of reaction sequence 1. Alternatively: Reaction R10221 (THMIRHAS_00190), as in step 3 of reaction sequence 1.
Step 4: D-Ribulose 5-phosphate <=> D-Xylulose 5-phosphate (R01529, EC 5.1.3.1). Catalysed by ribulose-phosphate 3-epimerase: rpe (THMIRHAS_03160).
Step 5: From the product of step 3: D-Ribulose 5-phosphate <=> D-Ribose 5-phosphate. D-Ribose 5-phosphate <=> D-Ribulose 5-phosphate (R01056, EC 5.3.1.6). Catalysed by ribose 5-phosphate isomerase A: rpiA (THMIRHAS_10350).
Step 6: D-Ribose 5-phosphate + D-Xylulose 5-phosphate <=> Sedoheptulose 7-phosphate + D-Glyceraldehyde 3-phosphate. Sedoheptulose 7-phosphate + D-Glyceraldehyde 3-phosphate <=> D-Ribose 5-phosphate + D-Xylulose 5-phosphate (R01641, EC 2.2.1.1). Catalysed by transketolase: tkt1 (THMIRHAS_02890).
Step 7: Sedoheptulose 7-phosphate + D-Glyceraldehyde 3-phosphate <=> D-Erythrose 4-phosphate + D-Fructose 6-phosphate. Reaction R08575. No gene is listed for this step.
Step 8: D-Erythrose 4-phosphate + D-Xylulose 5-phosphate <=> D-Fructose 6-phosphate + D-Glyceraldehyde 3-phosphate. D-Fructose 6-phosphate + D-Glyceraldehyde 3-phosphate <=> D-Erythrose 4-phosphate + D-Xylulose 5-phosphate (R01067, EC 2.2.1.1). Catalysed by transketolase: tkt1.
Step 9: D-Fructose 6-phosphate <=> alpha-D-Glucose 6-phosphate. alpha-D-Glucose 6-phosphate <=> D-Fructose 6-phosphate (R13199, EC 5.3.1.9). Catalysed by glucose-6-phosphate isomerase: pgi (THMIRHAS_05940).
Step 10: alpha-D-Glucose 6-phosphate <=> beta-D-Glucose 6-phosphate (R02739, EC 5.3.1.9). Catalysed by glucose-6-phosphate isomerase: pgi.

Reaction sequence 3 (genes listed for only part of it):
Step 1: D-Ribulose 5-phosphate + Formaldehyde <=> D-arabino-Hex-3-ulose 6-phosphate. Reaction R05338. No gene is listed for this step.
Step 2: D-arabino-Hex-3-ulose 6-phosphate <=> D-Fructose 6-phosphate. Reaction R05339. No gene is listed for this step.
Step 3: D-Fructose 6-phosphate => D-Fructose 1,6-bisphosphate. ATP + D-Fructose 6-phosphate <=> ADP + D-Fructose 1,6-bisphosphate (R00756, EC 2.7.1.11). Catalysed by ATP-dependent phosphofructokinase / diphosphate-dependent phosphofructokinase: pfp (THMIRHAS_10190).
Step 4: D-Fructose 1,6-bisphosphate <=> D-Glyceraldehyde 3-phosphate. D-Fructose 1,6-bisphosphate <=> Glycerone phosphate + D-Glyceraldehyde 3-phosphate (R01068, EC 4.1.2.13). Catalysed by fructose-bisphosphate aldolase, class II: fba (THMIRHAS_02930).

Further reactions:
- D-Ribose 5-phosphate <=> 5-Phospho-alpha-D-ribose 1-diphosphate. ATP + D-Ribose 5-phosphate <=> AMP + 5-Phospho-alpha-D-ribose 1-diphosphate (R01049, EC 2.7.6.1). Catalysed by ribose-phosphate pyrophosphokinase: prs (THMIRHAS_03740).
- D-Fructose 6-phosphate <=> D-Fructose 1,6-bisphosphate. Diphosphate + D-Fructose 6-phosphate <=> Orthophosphate + D-Fructose 1,6-bisphosphate (R00764, EC 2.7.1.90). Catalysed by ATP-dependent phosphofructokinase / diphosphate-dependent phosphofructokinase: pfp.
- D-Fructose 1,6-bisphosphate => D-Fructose 6-phosphate. D-Fructose 1,6-bisphosphate + H2O <=> D-Fructose 6-phosphate + Orthophosphate (R00762, EC 3.1.3.11). Catalysed by fructose-1,6-bisphosphatase I: fbp (THMIRHAS_08570).
- alpha-D-Glucose 6-phosphate <=> beta-D-Fructose 6-phosphate (R02740, EC 5.3.1.9). Catalysed by glucose-6-phosphate isomerase: pgi.
- D-Gluconic acid => 2-Keto-D-gluconic acid. D-Gluconic acid + FAD <=> 2-Keto-D-gluconic acid + FADH2 (R01741, EC 1.1.99.3). Catalysed by gluconate 2-dehydrogenase gamma chain: THMIRHAS_00800.
- alpha-D-Ribose 1-phosphate <=> D-Ribose 5-phosphate (R01057, EC 5.4.2.2). Catalysed by phosphoglucomutase: pgm (THMIRHAS_22820); phosphomannomutase / phosphoglucomutase: xanA (THMIRHAS_05920).

Name of this pathway: Pentose phosphate pathway - Thiosulfatimonas sediminis
KEGG pathway tse00030
Class: Metabolism > Carbohydrate metabolism

The pentose phosphate pathway is a process of glucose turnover that produces NADPH as reducing equivalents and pentoses as essential parts of nucleotides. There are two different phases in the pathway. One is irreversible oxidative phase in which glucose-6P is converted to ribulose-5P by oxidative decarboxylation, and NADPH is generated. The other is reversible non-oxidative phase in which phosphorylated sugars are interconverted to generate xylulose-5P, ribulose-5P, and ribose-5P. Phosphoribosyl pyrophosphate (PRPP) formed from ribose-5P is an activated compound used in the biosynthesis of histidine and purine/pyrimidine nucleotides. This pathway map also shows the Entner-Doudoroff pathway where 6-P-gluconate is dehydrated and then cleaved into pyruvate and glyceraldehyde-3P.

Modules complete in this genome:
- PRPP biosynthesis, ribose-5P => PRPP (M00005)
- Pentose phosphate pathway, oxidative phase, glucose-6P => ribulose-5P (M00006)
